Organism: Solanum lycopersicum
Source: MapMan bin assignment (PLAZA 5.0)

Genes assigned to this bin (1):
- LOC101257806 (uncharacterized LOC101257806)

MapMan bin: Protein homeostasis > ubiquitin-proteasome system > ubiquitin-fold protein deconjugation > SUMO deconjugation > peptidase (DeSI)
Identifier: 19.2.3.2.5
Parent bin: Protein homeostasis > ubiquitin-proteasome system > ubiquitin-fold protein deconjugation > SUMO deconjugation
